# Folate transport and metabolism - Roseibium porphyridii
KEGG pathway rpop04981
Organism: Roseibium porphyridii (Prokaryotes > Bacteria > Alphaproteobacteria > Roseibium)
Derived from the reference map by orthology, which does not show that the pathway is active here.
Class: Organismal Systems > Digestive system

Genes:
- K1718_05195: 5-formyltetrahydrofolate cyclo-ligase [K01934; EC 6.3.3.2]
- K1718_10040: dihydrofolate reductase [K00287; EC 1.5.1.3]
- K1718_18765: serine hydroxymethyltransferase [K00600; EC 2.1.2.1]
- K1718_21355: aminotransferase class I/II-fold pyridoxal phosphate-dependent enzyme [K00600; EC 2.1.2.1]
- K1718_10010: thymidylate synthase [K00560; EC 2.1.1.45]
- metH (K1718_12070): methionine synthase [K00548; EC 2.1.1.13]
- bmt (K1718_16950): betaine--homocysteine S-methyltransferase [K00548; EC 2.1.1.13]
- K1718_18445: methyltetrahydrofolate cobalamin methyltransferase [K00548; EC 2.1.1.13]
